Xylan degradation in Ceraceosorus guamensis

Class: Glycan degradation. Proteins placed by automatic annotation (unreviewed entries).

Other members. Genes: IE81DRAFT_283443 (A0A316VX90)
